A KEGG organism pathway
Organism: Kangiella sediminilitoris (Prokaryotes > Bacteria > other Gammaproteobacteria > Kangiella)
Derived from the reference map by orthology, which does not show that the pathway is active here.

Reactions
* Succinate semialdehyde => Succinate. Succinate semialdehyde + NAD+ + H2O <=> Succinate + NADH + H+ (R00713, EC 1.2.1.16). Catalysed by succinate-semialdehyde dehydrogenase / glutarate-semialdehyde dehydrogenase: KS2013_1148.
* Succinate semialdehyde => Succinate. Succinate semialdehyde + NADP+ + H2O <=> Succinate + NADPH + H+ (R00714, EC 1.2.1.16, 1.2.1.79). Catalysed by succinate-semialdehyde dehydrogenase / glutarate-semialdehyde dehydrogenase: KS2013_1148.
* L-Glutamate <=> Ammonia + 2-Oxoglutarate. L-Glutamate + NAD+ + H2O <=> 2-Oxoglutarate + Ammonia + NADH + H+ (R00243, EC 1.4.1.2). Catalysed by glutamate dehydrogenase: KS2013_587.
* L-Glutamate <=> Ammonia + 2-Oxoglutarate. L-Glutamate + NADP+ + H2O <=> 2-Oxoglutarate + Ammonia + NADPH + H+ (R00248, EC 1.4.1.4). Catalysed by glutamate dehydrogenase (NADP+): KS2013_499.
* L-Glutamate => L-Glutamine. ATP + L-Glutamate + Ammonia <=> ADP + Orthophosphate + L-Glutamine (R00253, EC 6.3.1.2). Catalysed by glutamine synthetase: KS2013_324.
* L-Glutamine => Ammonia + L-Glutamate. L-Glutamine + H2O <=> L-Glutamate + Ammonia (R00256, EC 3.5.1.2, 6.3.5.5). Catalysed by glutaminase: KS2013_1766; carbamoyl-phosphate synthase large subunit: KS2013_230; carbamoyl-phosphate synthase small subunit: KS2013_229.
* L-Glutamine => Carbamoyl phosphate. 2 ATP + L-Glutamine + HCO3- + H2O <=> 2 ADP + Orthophosphate + L-Glutamate + Carbamoyl phosphate (R00575, EC 6.3.5.5). Catalysed by carbamoyl-phosphate synthase large subunit: KS2013_230; carbamoyl-phosphate synthase small subunit: KS2013_229.
* L-Glutamine => D-Glucosamine 6-phosphate. L-Glutamine + D-Fructose 6-phosphate <=> L-Glutamate + D-Glucosamine 6-phosphate (R00768, EC 2.6.1.16). Catalysed by glutamine---fructose-6-phosphate transaminase (isomerizing): KS2013_2314.
* L-Glutamine => 5-Phosphoribosylamine. 5-Phosphoribosylamine + Diphosphate + L-Glutamate <=> L-Glutamine + 5-Phospho-alpha-D-ribose 1-diphosphate + H2O (R01072, EC 2.4.2.14). Catalysed by amidophosphoribosyltransferase: KS2013_1012.
* (S)-1-Pyrroline-5-carboxylate <=> L-Glutamate. (S)-1-Pyrroline-5-carboxylate + NAD+ + 2 H2O <=> L-Glutamate + NADH + H+ (R00707, EC 1.2.1.88). Catalysed by RHH-type transcriptional regulator, proline utilization regulon repressor / proline dehydrogenase / delta 1-pyrroline-5-carboxylate dehydrogenase: KS2013_436.
* (S)-1-Pyrroline-5-carboxylate <=> L-Glutamate. (S)-1-Pyrroline-5-carboxylate + NADP+ + 2 H2O <=> L-Glutamate + NADPH + H+ (R00708, EC 1.2.1.88). Catalysed by RHH-type transcriptional regulator, proline utilization regulon repressor / proline dehydrogenase / delta 1-pyrroline-5-carboxylate dehydrogenase: KS2013_436.
* Pyruvate => L-Alanine. L-Alanine + NAD+ + H2O <=> Pyruvate + Ammonia + NADH + H+ (R00396, EC 1.4.1.1). Catalysed by alanine dehydrogenase: KS2013_1247.
* L-Aspartate <=> Oxaloacetate. L-Aspartate + 2-Oxoglutarate <=> Oxaloacetate + L-Glutamate (R00355, EC 2.6.1.1). Catalysed by aspartate aminotransferase: KS2013_1467.
* L-Aspartate => Oxaloacetate. L-Aspartate + H2O + Oxygen <=> Oxaloacetate + Ammonia + Hydrogen peroxide (R00357, EC 1.4.3.16). Catalysed by L-aspartate oxidase: KS2013_1695.
* L-Asparagine => L-Aspartate. L-Asparagine + H2O <=> L-Aspartate + Ammonia (R00485, EC 3.5.1.1). Catalysed by L-asparaginase: KS2013_1055; L-asparaginase / beta-aspartyl-peptidase: KS2013_761.
* N-Acetyl-L-aspartate => L-Aspartate. N-Acetyl-L-aspartate + H2O <=> Acetate + L-Aspartate (R00488, EC 3.5.1.15). Catalysed by aspartoacylase: KS2013_2190.
* L-Aspartate <=> L-Asparagine. ATP + L-Aspartate + L-Glutamine + H2O <=> AMP + Diphosphate + L-Asparagine + L-Glutamate (R00578, EC 6.3.5.4). Catalysed by asparagine synthase (glutamine-hydrolysing): KS2013_519.
* L-Aspartate => N6-(1,2-Dicarboxyethyl)-AMP. GTP + IMP + L-Aspartate <=> GDP + Orthophosphate + N6-(1,2-Dicarboxyethyl)-AMP (R01135, EC 6.3.4.4). Catalysed by adenylosuccinate synthase: KS2013_1906.
* N6-(1,2-Dicarboxyethyl)-AMP => Fumarate. N6-(1,2-Dicarboxyethyl)-AMP <=> Fumarate + AMP (R01083, EC 4.3.2.2). Catalysed by adenylosuccinate lyase: KS2013_1304.
* L-Aspartate => N-Carbamoyl-L-aspartate. Carbamoyl phosphate + L-Aspartate <=> Orthophosphate + N-Carbamoyl-L-aspartate (R01397, EC 2.1.3.2). Catalysed by aspartate carbamoyltransferase catalytic subunit: KS2013_2028, KS2013_518.
* L-Aspartate => N-(L-Arginino)succinate. ATP + L-Citrulline + L-Aspartate <=> AMP + Diphosphate + N-(L-Arginino)succinate (R01954, EC 6.3.4.5). Catalysed by argininosuccinate synthase: KS2013_1900.
* N-(L-Arginino)succinate => Fumarate. N-(L-Arginino)succinate <=> Fumarate + L-Arginine (R01086, EC 4.3.2.1). Catalysed by argininosuccinate lyase: KS2013_1896.

The pathway described above: Alanine, aspartate and glutamate metabolism - Kangiella sediminilitoris
KEGG pathway ksd00250
Class: Metabolism > Amino acid metabolism
